Protein modification > phosphorylation > protein aspartate phosphatase superfamily > FCP phosphatase families
Brassica oleracea, MapMan bin assignment (PLAZA 5.0)

Identifier: 18.4.26.1
Parent bin: Protein modification > phosphorylation > protein aspartate phosphatase superfamily
Child terms with annotated genes: Protein modification > phosphorylation > protein aspartate phosphatase superfamily > FCP phosphatase families > subcluster B phosphatase (3); Protein modification > phosphorylation > protein aspartate phosphatase superfamily > FCP phosphatase families > subcluster D phosphatase (5); Protein modification > phosphorylation > protein aspartate phosphatase superfamily > FCP phosphatase families > subcluster E phosphatase (3); Protein modification > phosphorylation > protein aspartate phosphatase superfamily > FCP phosphatase families > subcluster G phosphatase (2); Protein modification > phosphorylation > protein aspartate phosphatase superfamily > FCP phosphatase families > subcluster H/CPL1-2 phosphatase (4); Protein modification > phosphorylation > protein aspartate phosphatase superfamily > FCP phosphatase families > subcluster H/CPL3-4 phosphatase (11); Protein modification > phosphorylation > protein aspartate phosphatase superfamily > FCP phosphatase families > subcluster I phosphatase (4); Protein modification > phosphorylation > protein aspartate phosphatase superfamily > FCP phosphatase families > subcluster J phosphatase (1)

Protein modification > phosphorylation > protein aspartate phosphatase superfamily > FCP phosphatase families > subcluster B phosphatase (3):
- BolC3t13113H
- BolC7t43516H
- BolC9t59328H

Protein modification > phosphorylation > protein aspartate phosphatase superfamily > FCP phosphatase families > subcluster D phosphatase (5):
BolC5t31576H, BolC3t19873H, BolC7t42068H, BolC7t43417H, BolC3t19874H

Protein modification > phosphorylation > protein aspartate phosphatase superfamily > FCP phosphatase families > subcluster E phosphatase (3):
BolC4t28287H, BolC6t37495H, BolC8t50748H

Protein modification > phosphorylation > protein aspartate phosphatase superfamily > FCP phosphatase families > subcluster G phosphatase (2):
BolC3t21627H, BolC6t36829H

Protein modification > phosphorylation > protein aspartate phosphatase superfamily > FCP phosphatase families > subcluster H/CPL1-2 phosphatase (4):
BolC3t20596H, BolC7t45630H, BolC1t01513H, BolC3t12619H

Protein modification > phosphorylation > protein aspartate phosphatase superfamily > FCP phosphatase families > subcluster H/CPL3-4 phosphatase (11):
- BolC1t04417H
- BolC1t04886H
- BolC2t11572H
- BolC3t13907H
- BolC3t15745H
- BolC3t17337H
- BolC4t23125H
- BolC5t33252H
- BolC5t33312H
- BolC9t57833H
- BolC9t59593H

Protein modification > phosphorylation > protein aspartate phosphatase superfamily > FCP phosphatase families > subcluster I phosphatase (4):
BolC4t22804H, BolC4t28033H, BolC8t49504H, BolC9t53365H

Protein modification > phosphorylation > protein aspartate phosphatase superfamily > FCP phosphatase families > subcluster J phosphatase (1):
- BolC1t02482H
